Glutathione biosynthesis in Vitrella brassicaformis

Class: Sulfur metabolism. Proteins placed by automatic annotation (unreviewed entries).

Sub-pathway: glutathione from L-cysteine and L-glutamate
Step 1 of 2: glutamate--cysteine ligase (EC 6.3.2.2). Genes: Vbra_12773 (A0A0G4ER78)
  L-cysteine + L-glutamate + ATP = gamma-L-glutamyl-L-cysteine + ADP + phosphate + H(+) [RHEA:13285]
Step 2 of 2: glutathione synthase (EC 6.3.2.3). Genes: Vbra_18406 (A0A0G4GR48)
  gamma-L-glutamyl-L-cysteine + glycine + ATP = glutathione + ADP + phosphate + H(+) [RHEA:13557]
